DNA replication - Natrarchaeobaculum aegyptiacum
KEGG pathway naj03030
Organism: Natrarchaeobaculum aegyptiacum (Prokaryotes > Archaea > Methanobacteriota > Natrarchaeobaculum)
The steps and any description are KEGG's general ones. This genome's genes are matched to them by orthology.
Class: Genetic Information Processing > Replication and repair

## Genes
- B1756_11870: DNA primase [K02316; EC 2.7.7.101]
- B1756_13240: ribonuclease H [K03469; EC 3.1.26.4]
- B1756_04260: ribonuclease H [K03469; EC 3.1.26.4]
- B1756_05595: ribonuclease HII [K03470; EC 3.1.26.4]
- ligA (B1756_07315): DNA ligase (NAD(+)) LigA [K01972; EC 6.5.1.2]
- B1756_01785: DNA polymerase elongation subunit [K02319; EC 2.7.7.7]
- B1756_04705: DNA polymerase I [K02319; EC 2.7.7.7]
- B1756_08105: DNA polymerase II [K02323; EC 2.7.7.7]
- B1756_08495: type III effector protein [K02322; EC 2.7.7.7]
- B1756_07320: cell division protein [K10726; EC 5.6.2.3]
- B1756_16505: DNA primase [K02683; EC 2.7.7.102]
- B1756_07985: DNA primase [K18882]
- B1756_07420: replication factor A [K07466]
- B1756_07965: DNA polymerase sliding clamp [K04802]
- B1756_06720: replication factor C small subunit 2 [K04801]
- rfc (B1756_08180): replication factor C small subunit [K04801]
- B1756_14345: AAA family ATPase [K04800]
- B1756_04515: AAA family ATPase [K10742; EC 5.6.2.3, 3.1.-.-]
- B1756_18020: flap endonuclease-1 [K04799; EC 3.1.-.-]
- B1756_14865: DNA ligase [K10747; EC 6.5.1.1, 6.5.1.6, 6.5.1.7]
